IMP biosynthesis via de novo pathway in Cohnella herbarum

Class: Purine metabolism. Proteins placed by automatic annotation (unreviewed entries).

Sub-pathway: IMP from 5-formamido-1-(5-phospho-D-ribosyl)imidazole-4-carboxamide
Step 1 of 1: IMP cyclohydrolase (EC 3.5.4.10); phosphoribosylaminoimidazolecarboxamide formyltransferase (EC 2.1.2.3). Genes: purH (HH215_17275, A0A7Z2VL31)
  IMP + H2O = 5-formamido-1-(5-phospho-D-ribosyl)imidazole-4-carboxamide [RHEA:18445]
  (6R)-10-formyltetrahydrofolate + 5-amino-1-(5-phospho-beta-D-ribosyl)imidazole-4-carboxamide = 5-formamido-1-(5-phospho-D-ribosyl)imidazole-4-carboxamide + (6S)-5,6,7,8-tetrahydrofolate [RHEA:22192]

Sub-pathway: N(1)-(5-phospho-D-ribosyl)glycinamide from 5-phospho-alpha-D-ribose 1-diphosphate
Step 1 of 2: amidophosphoribosyltransferase (EC 2.4.2.14). Genes: purF (HH215_17290, A0A7Z2VKI0)
  5-phospho-beta-D-ribosylamine + L-glutamate + diphosphate = 5-phospho-alpha-D-ribose 1-diphosphate + L-glutamine + H2O [RHEA:14905]
Step 2 of 2: phosphoribosylamine--glycine ligase (EC 6.3.4.13). Genes: purD (HH215_17270, A0A7Z2VKV3)
  5-phospho-beta-D-ribosylamine + glycine + ATP = N(1)-(5-phospho-beta-D-ribosyl)glycinamide + ADP + phosphate + H(+) [RHEA:17453]

Sub-pathway: N(2)-formyl-N(1)-(5-phospho-D-ribosyl)glycinamide from N(1)-(5-phospho-D-ribosyl)glycinamide (10-formyl THF route)
Step 1 of 1: phosphoribosylglycinamide formyltransferase 1 (EC 2.1.2.2). Genes: purN (HH215_17280, A0A7Z2VKN9)
  N(1)-(5-phospho-beta-D-ribosyl)glycinamide + (6R)-10-formyltetrahydrofolate = N(2)-formyl-N(1)-(5-phospho-beta-D-ribosyl)glycinamide + (6S)-5,6,7,8-tetrahydrofolate + H(+) [RHEA:15053]

Sub-pathway: N(2)-formyl-N(1)-(5-phospho-D-ribosyl)glycinamide from N(1)-(5-phospho-D-ribosyl)glycinamide (formate route)
Step 1 of 1: phosphoribosylglycinamide formyltransferase 2 (EC 6.3.1.21). Genes: purT (HH215_09985, A0A7Z2VHU1)
  N(1)-(5-phospho-beta-D-ribosyl)glycinamide + formate + ATP = N(2)-formyl-N(1)-(5-phospho-beta-D-ribosyl)glycinamide + ADP + phosphate + H(+) [RHEA:24829]

Sub-pathway: 5-amino-1-(5-phospho-D-ribosyl)imidazole from N(2)-formyl-N(1)-(5-phospho-D-ribosyl)glycinamide
Step 1 of 2: phosphoribosylformylglycinamidine synthase (EC 6.3.5.3). Genes: purL (HH215_17295, A0A7Z2VK76), purS (HH215_17305, A0A7Z2ZME7)
  N(2)-formyl-N(1)-(5-phospho-beta-D-ribosyl)glycinamide + L-glutamine + ATP + H2O = 2-formamido-N(1)-(5-O-phospho-beta-D-ribosyl)acetamidine + L-glutamate + ADP + phosphate + H(+) [RHEA:17129]
Step 1 of 2: phosphoribosylformylglycinamidine synthase (EC 6.3.5.3); glutaminase (EC 3.5.1.2). Genes: purQ (HH215_17300, A0A7Z2ZMA6)
  N(2)-formyl-N(1)-(5-phospho-beta-D-ribosyl)glycinamide + L-glutamine + ATP + H2O = 2-formamido-N(1)-(5-O-phospho-beta-D-ribosyl)acetamidine + L-glutamate + ADP + phosphate + H(+) [RHEA:17129]
  L-glutamine + H2O = L-glutamate + NH4(+) [RHEA:15889]
Step 2 of 2: phosphoribosylformylglycinamidine cyclo-ligase (EC 6.3.3.1). Genes: purM (HH215_17285, A0A7Z2VSM3)
  2-formamido-N(1)-(5-O-phospho-beta-D-ribosyl)acetamidine + ATP = 5-amino-1-(5-phospho-beta-D-ribosyl)imidazole + ADP + phosphate + H(+) [RHEA:23032]

Sub-pathway: 5-amino-1-(5-phospho-D-ribosyl)imidazole-4-carboxylate from 5-amino-1-(5-phospho-D-ribosyl)imidazole (N5-CAIR route)
Step 1 of 2: 5-(carboxyamino)imidazole ribonucleotide synthase (EC 6.3.4.18). Genes: purK (HH215_17320, A0A7Z2ZM76)
  5-amino-1-(5-phospho-beta-D-ribosyl)imidazole + hydrogencarbonate + ATP = 5-carboxyamino-1-(5-phospho-D-ribosyl)imidazole + ADP + phosphate + 2 H(+) [RHEA:19317]
Step 2 of 2: 5-(carboxyamino)imidazole ribonucleotide mutase (EC 5.4.99.18). Genes: purE (HH215_17325, A0A7Z2VKL1)
  5-carboxyamino-1-(5-phospho-D-ribosyl)imidazole + H(+) = 5-amino-1-(5-phospho-D-ribosyl)imidazole-4-carboxylate [RHEA:13193]

Sub-pathway: 5-amino-1-(5-phospho-D-ribosyl)imidazole-4-carboxamide from 5-amino-1-(5-phospho-D-ribosyl)imidazole-4-carboxylate
Step 1 of 2: phosphoribosylaminoimidazolesuccinocarboxamide synthase (EC 6.3.2.6). Genes: purC (HH215_17310, A0A7Z2ZLY3)
  5-amino-1-(5-phospho-D-ribosyl)imidazole-4-carboxylate + L-aspartate + ATP = (2S)-2-[5-amino-1-(5-phospho-beta-D-ribosyl)imidazole-4-carboxamido]succinate + ADP + phosphate + 2 H(+) [RHEA:22628]
Step 2 of 2: adenylosuccinate lyase (EC 4.3.2.2). Genes: purB (HH215_17315, A0A7Z2ZN76)
  (2S)-2-[5-amino-1-(5-phospho-beta-D-ribosyl)imidazole-4-carboxamido]succinate = 5-amino-1-(5-phospho-beta-D-ribosyl)imidazole-4-carboxamide + fumarate [RHEA:23920]
  N(6)-(1,2-dicarboxyethyl)-AMP = fumarate + AMP [RHEA:16853]

Sub-pathway: formate from 10-formyl-5,6,7,8-tetrahydrofolate
Step 1 of 1: formyltetrahydrofolate deformylase (EC 3.5.1.10). Genes: purU (HH215_32380, A0A7Z2ZPI5)
  (6R)-10-formyltetrahydrofolate + H2O = (6S)-5,6,7,8-tetrahydrofolate + formate + H(+) [RHEA:19833]
